Pathway: T cell receptor signaling pathway - Sorex araneus (European shrew)
KEGG pathway sara04660
Organism: Sorex araneus (European shrew) (Eukaryotes > Animals > Mammals > Eulipotyphla)
Genes are placed on KEGG's reference pathway by orthology. The organism may not use every step.
Class: Organismal Systems > Immune system

[Interactions and regulation (reference wiring, genes placed by orthology)]
  PTPRC activates LCK and FYN by dephosphorylation.
  FYN activates LCK and ZAP70 by phosphorylation.
  LCK activates ZAP70 by phosphorylation.
  ZAP70 binds CD247 and DLG1.
  ZAP70 activates MAPK14 group (MAPK14, MAPK13, MAPK12, MAPK11), LAT and LCP2 by phosphorylation.
  CD247 binds FYN (phosphorylation).
  DLG1 binds MAPK14 group.
  MAPK14 group indirectly activates NFATC2/NFATC1/NFATC3.
  NFATC2/NFATC1/NFATC3 induces expression of IL2, IL4, IL5, IL10, IFNG, CSF2, TNF and CDK4.
  LAT binds GRAP2.
  GRAP2 binds LCP2.
  CD4/CD8A/CD8B binds LCK.
  CD3E binds FYN (phosphorylation).
  CBLB inhibits LCK and FYN by ubiquitination.
  CBLB inhibits ZAP70 by ubiquitination.
  NCK1/NCK2 binds LCP2.
  NCK1/NCK2 activates PAK1 group (PAK1, PAK2, PAK3, PAK4, PAK5, PAK6) by phosphorylation.
  GRB2 binds LAT.
  GRB2 activates SOS1/SOS2.
  SOS1/SOS2 activates RASGRP1.
  RASGRP1 activates HRAS/KRAS/NRAS.
  HRAS/KRAS/NRAS acts indirectly on FOS.
  HRAS/KRAS/NRAS activates RAF1.
  RAF1 activates MAP2K1/MAP2K2 by phosphorylation.
  MAP2K1/MAP2K2 activates MAPK1/MAPK3/101541587 [ERK] by phosphorylation.
  MAPK1/MAPK3/101541587 [ERK] activates FOS by phosphorylation.
  FOS induces expression of IL2, IL4, IL5, IL10, IFNG, CSF2, TNF and CDK4.
  ITK/TEC binds LCP2.
  ITK/TEC activates VAV1/VAV2 and PLCG1 by phosphorylation.
  VAV1/VAV2 binds LCP2.
  VAV1/VAV2 activates CDC42/RHOA/101557527 [RHOA].
  PLCG1 binds LCP2 and LAT.
  PLCG1 is linked to PRKCQ and RASGRP1 via Diacylglycerol.
  PLCG1 activates D-myo-Inositol 1,4,5-trisphosphate.
  PRKCQ activates MAP3K7.
  PRKCQ activates CARD11 by phosphorylation.
  MAP3K7 activates IKBKB by phosphorylation.
  IKBKB phosphorylates NFKBIB/NFKBIA/NFKBIE.
  NFKBIB/NFKBIA/NFKBIE dissociates from NFKB1/RELA.
  NFKB1/RELA induces expression of IL2, IL4, IL5, IL10, IFNG, CSF2, TNF and CDK4.
  Calcium cation activates PPP3CA group (PPP3CA, PPP3CB, PPP3CC, PPP3R2, PPP3R1).
  PPP3CA group activates NFATC2/NFATC1/NFATC3 by dephosphorylation.
  PTPN6/PTPN11/101556236 [PTPN11] binds PDCD1 and CTLA4.
  PTPN6/PTPN11/101556236 [PTPN11] inhibits ZAP70, CD247 and PIK3CB group (PIK3CB, PIK3CD, PIK3CA, PIK3R2, PIK3R1, PIK3R3) by dephosphorylation.
  PDCD1 activates PPP2CB group (PPP2CB, PPP2CA, PPP2R1A, PPP2R1B, PPP2R2B, PPP2R2C, PPP2R2A, PPP2R2D, PPP2R3A, PPP2R3C, PPP2R5C, PPP2R5B, PPP2R5D, PPP2R5A, PPP2R5E, 101558753 [PPP2C], 101544934 [PPP2R2]).
  PPP2CB group inhibits AKT1/AKT3/AKT2 by dephosphorylation.
  AKT1/AKT3/AKT2 inhibits GSK3B by phosphorylation.
  AKT1/AKT3/AKT2 activates MAP3K8 by phosphorylation.
  MAP3K8 activates MAP3K14 by phosphorylation.
  MAP3K14 activates the complex of IKBKB + IKBKG + CHUK by phosphorylation.
  GSK3B inhibits NFATC2/NFATC1/NFATC3 by phosphorylation.
  PIK3CB group is linked to AKT1/AKT3/AKT2 via Phosphatidylinositol-3,4,5-trisphosphate.
  PIK3CB group is linked to PDPK1/101538779 [PDPK1] (relation type not given).
  PDPK1/101538779 [PDPK1] activates AKT1/AKT3/AKT2 by phosphorylation.
  BCL10 binds MAP3K7.
  The complex of MALT1 + BCL10 + CARD11 activates IKBKG by ubiquitination.
  MAP2K7 activates MAP3K7 and MAPK10/MAPK8/MAPK9 by phosphorylation.
  MAPK10/MAPK8/MAPK9 activates FOS by phosphorylation.
  ICOS activates CD40LG and PIK3CB group.
  CD28 activates GRB2 and PIK3CB group.

[Genes]
  PIK3CB (101542917): phosphatidylinositol 4,5-bisphosphate 3-kinase catalytic subunit beta isoform isoform X1 [K00922; EC 2.7.1.153]
  PIK3CD (101548304): phosphatidylinositol 4,5-bisphosphate 3-kinase catalytic subunit delta isoform [K00922; EC 2.7.1.153]
  PIK3CA (101556597): phosphatidylinositol 4,5-bisphosphate 3-kinase catalytic subunit alpha isoform [K00922; EC 2.7.1.153]
  PLCG1 (101545860): 1-phosphatidylinositol 4,5-bisphosphate phosphodiesterase gamma-1 isoform X2 [K01116; EC 3.1.4.11]
  CDK4 (101559274): cyclin-dependent kinase 4 [K02089; EC 2.7.11.22]
  NFKB1 (101549580): nuclear factor NF-kappa-B p105 subunit [K02580]
  NFKBIB (101550362): NF-kappa-B inhibitor beta [K02581]
  PIK3R2 (101540938): phosphatidylinositol 3-kinase regulatory subunit beta [K02649]
  PIK3R1 (101541868): phosphatidylinositol 3-kinase regulatory subunit alpha isoform X1 [K02649]
  PIK3R3 (101547106): phosphatidylinositol 3-kinase regulatory subunit gamma isoform X1 [K02649]
  HRAS (101546777): GTPase HRas [K02833]
  GSK3B (101536841): glycogen synthase kinase-3 beta isoform X1 [K03083; EC 2.7.11.26]
  SOS1 (101550972): LOW QUALITY PROTEIN: son of sevenless homolog 1 [K03099]
  SOS2 (101555769): son of sevenless homolog 2 isoform X1 [K03099]
  TNF (101558664): tumor necrosis factor [K03156]
  CD40LG (101552082): CD40 ligand [K03161]
  PPP2R1A (101557020): serine/threonine-protein phosphatase 2A 65 kDa regulatory subunit A alpha isoform [K03456]
  PPP2R1B (101558490): serine/threonine-protein phosphatase 2A 65 kDa regulatory subunit A beta isoform [K03456]
  PPP3CA (101555223): serine/threonine-protein phosphatase 2B catalytic subunit alpha isoform [K04348; EC 3.1.3.16]
  PPP3CB (101557366): serine/threonine-protein phosphatase 2B catalytic subunit beta isoform isoform X1 [K04348; EC 3.1.3.16]
  PPP3CC (101558512): serine/threonine-protein phosphatase 2B catalytic subunit gamma isoform [K04348; EC 3.1.3.16]
  RASGRP1 (101549191): RAS guanyl-releasing protein 1 [K04350]
  PPP2R2B (101538755): serine/threonine-protein phosphatase 2A 55 kDa regulatory subunit B beta isoform [K04354]
  PPP2R2C (101539891): protein phosphatase 2, regulatory subunit B, gamma [K04354]
  PPP2R2A (101542532): serine/threonine-protein phosphatase 2A 55 kDa regulatory subunit B alpha isoform isoform X1 [K04354]
  101544934: serine/threonine-protein phosphatase 2A 55 kDa regulatory subunit B beta isoform-like [K04354]
  PPP2R2D (101545349): serine/threonine-protein phosphatase 2A 55 kDa regulatory subunit B delta isoform [K04354]
  GRB2 (101544020): growth factor receptor-bound protein 2 isoform X1 [K04364]
  RAF1 (101545329): RAF proto-oncogene serine/threonine-protein kinase isoform X1 [K04366; EC 2.7.11.1]
  MAP2K1 (101550720): dual specificity mitogen-activated protein kinase kinase 1 [K04368; EC 2.7.12.2]
  MAP2K2 (101555057): dual specificity mitogen-activated protein kinase kinase 2 [K04369; EC 2.7.12.2]
  101541587: mitogen-activated protein kinase 1-like [K04371; EC 2.7.11.24]
  MAPK1 (101545848): mitogen-activated protein kinase 1 isoform X1 [K04371; EC 2.7.11.24]
  MAPK3 (101559341): mitogen-activated protein kinase 3 isoform X1 [K04371; EC 2.7.11.24]
  FOS (101545059): proto-oncogene c-Fos isoform X1 [K04379]
  PPP2CB (101550757): serine/threonine-protein phosphatase 2A catalytic subunit beta isoform [K04382; EC 3.1.3.16]
  PPP2CA (101558333): serine/threonine-protein phosphatase 2A catalytic subunit alpha isoform [K04382; EC 3.1.3.16]
  101558753: serine/threonine-protein phosphatase PP1 isozyme 2-like [K04382; EC 3.1.3.16]
  CDC42 (101540617): cell division control protein 42 homolog isoform X1 [K04393]
  PAK1 (101546136): serine/threonine-protein kinase PAK 1 [K04409; EC 2.7.11.1]
  PAK2 (101551454): serine/threonine-protein kinase PAK 2 [K04410; EC 2.7.11.1]
  MAP3K8 (101550491): mitogen-activated protein kinase kinase kinase 8 [K04415; EC 2.7.11.25]
  MAP3K7 (101546102): mitogen-activated protein kinase kinase kinase 7 isoform X1 [K04427; EC 2.7.11.25]
  MAP2K7 (101554595): dual specificity mitogen-activated protein kinase kinase 7 isoform X1 [K04431; EC 2.7.12.2]
  MAPK10 (101538553): mitogen-activated protein kinase 10 isoform X1 [K04440; EC 2.7.11.24]
  MAPK8 (101556063): mitogen-activated protein kinase 8 isoform X1 [K04440; EC 2.7.11.24]
  MAPK9 (101556557): mitogen-activated protein kinase 9 isoform X1 [K04440; EC 2.7.11.24]
  MAPK14 (101536977): mitogen-activated protein kinase 14 isoform X1 [K04441; EC 2.7.11.24]
  MAPK13 (101537598): mitogen-activated protein kinase 13 [K04441; EC 2.7.11.24]
  MAPK12 (101545321): mitogen-activated protein kinase 12 [K04441; EC 2.7.11.24]
  MAPK11 (101554044): mitogen-activated protein kinase 11 [K04441; EC 2.7.11.24]
  NFATC1 (101554287): nuclear factor of activated T-cells, cytoplasmic 1 [K04446]
  AKT1 (101543096): RAC-alpha serine/threonine-protein kinase isoform X1 [K04456; EC 2.7.11.1]
  AKT3 (101543371): RAC-gamma serine/threonine-protein kinase isoform X1 [K04456; EC 2.7.11.1]
  AKT2 (101559009): RAC-beta serine/threonine-protein kinase isoform X2 [K04456; EC 2.7.11.1]
  MAP3K14 (101549152): mitogen-activated protein kinase kinase kinase 14 [K04466; EC 2.7.11.25]
  CHUK (101538389): inhibitor of nuclear factor kappa-B kinase subunit alpha [K04467; EC 2.7.11.10]
  RHOA (101544191): transforming protein RhoA [K04513]
  101557527: LOW QUALITY PROTEIN: transforming protein RhoA-like [K04513]
  IFNG (101540972): interferon gamma [K04687]
  NFKBIA (101556810): NF-kappa-B inhibitor alpha [K04734]
  RELA (101543163): transcription factor p65 [K04735]
  CSF2 (101537997): granulocyte-macrophage colony-stimulating factor [K05427]
  IL5 (101538806): interleukin-5 [K05428]
  IL2 (101556429): interleukin-2 [K05429]
  IL4 (101539338): interleukin-4 [K05430]
  IL10 (101541610): interleukin-10 [K05443]
  PTPN6 (101546555): tyrosine-protein phosphatase non-receptor type 6 [K05697; EC 3.1.3.48]
  FYN (101538710): tyrosine-protein kinase Fyn isoform X1 [K05703; EC 2.7.10.2]
  VAV1 (101549936): LOW QUALITY PROTEIN: proto-oncogene vav [K05730]
  VAV2 (101550254): guanine nucleotide exchange factor VAV2 [K05730]
  PAK3 (101559038): serine/threonine-protein kinase PAK 3 isoform X1 [K05733; EC 2.7.11.1]
  PAK4 (101549928): serine/threonine-protein kinase PAK 4 isoform X1 [K05734; EC 2.7.11.1]
  PAK6 (101550952): serine/threonine-protein kinase PAK 6 [K05735; EC 2.7.11.1]
  PAK5 (101546118): serine/threonine-protein kinase PAK 7 [K05736; EC 2.7.11.1]
  LCK (101555087): tyrosine-protein kinase Lck [K05856; EC 2.7.10.2]
  NFKBIE (101559392): NF-kappa-B inhibitor epsilon [K05872]
  PPP3R2 (101541742): calcineurin subunit B type 2 [K06268]
  PPP3R1 (101556800): calcineurin subunit B type 1 [K06268]
  101538779: 3-phosphoinositide-dependent protein kinase 1-like [K06276; EC 2.7.11.1]
  PDPK1 (101540891): 3-phosphoinositide-dependent protein kinase 1 [K06276; EC 2.7.11.1]
  CD3D (101545654): T-cell surface glycoprotein CD3 delta chain [K06450]
  CD3E (101545393): T-cell surface glycoprotein CD3 epsilon chain [K06451]
  CD3G (101545924): T-cell surface glycoprotein CD3 gamma chain [K06452]
  CD247 (101559420): T-cell surface glycoprotein CD3 zeta chain [K06453]
  CD4 (101544961): T-cell surface glycoprotein CD4 [K06454]
  CD8A (101550167): T-cell surface glycoprotein CD8 alpha chain [K06458]
  CD8B (101550431): T-cell surface glycoprotein CD8 beta chain [K06459]
  CD28 (101543958): T-cell-specific surface glycoprotein CD28 [K06470]
  PTPRC (101540739): receptor-type tyrosine-protein phosphatase C [K06478; EC 3.1.3.48]
  CTLA4 (101548006): cytotoxic T-lymphocyte protein 4 isoform X1 [K06538]
  ICOS (101544219): inducible T-cell costimulator [K06713]
  PDCD1 (101548357): programmed cell death protein 1 [K06744]
  IKBKB (101540472): inhibitor of nuclear factor kappa-B kinase subunit beta [K07209; EC 2.7.11.10]
  IKBKG (101536840): NF-kappa-B essential modulator isoform X1 [K07210]
  PTPN11 (101552022): tyrosine-protein phosphatase non-receptor type 11 [K07293; EC 3.1.3.48]
  101556236: tyrosine-protein phosphatase non-receptor type 11 [K07293; EC 3.1.3.48]
  ZAP70 (101542134): tyrosine-protein kinase ZAP-70 [K07360; EC 2.7.10.2]
  LCP2 (101551045): lymphocyte cytosolic protein 2 [K07361]
  LAT (101558989): linker for activation of T-cells family member 1 [K07362]
  ITK (101544431): tyrosine-protein kinase ITK/TSK [K07363; EC 2.7.10.2]
  TEC (101550592): tyrosine-protein kinase Tec [K07364; EC 2.7.10.2]
  NCK1 (101545556): NCK adaptor protein 1 [K07365]
  GRAP2 (101539686): GRB2-related adapter protein 2 [K07366]
  CARD11 (101545257): caspase recruitment domain-containing protein 11 [K07367]
  BCL10 (101537089): B-cell lymphoma/leukemia 10 [K07368]
  MALT1 (101548983): mucosa-associated lymphoid tissue lymphoma translocation protein 1 [K07369; EC 3.4.22.-]
  KRAS (101557531): GTPase KRas isoform X1 [K07827]
  NRAS (101559343): GTPase NRas [K07828]
  101540478: T cell receptor alpha chain V region [K10784]
  101550238: T cell receptor alpha chain V region [K10784]
  101538799: T-cell receptor beta chain V region [K10785]
  PPP2R3A (101547290): serine/threonine-protein phosphatase 2A regulatory subunit B'' subunit alpha isoform X1 [K11583]
  PPP2R3C (101556548): serine/threonine-protein phosphatase 2A regulatory subunit B'' subunit gamma isoform X1 [K11583]
  PPP2R5C (101537802): serine/threonine-protein phosphatase 2A 56 kDa regulatory subunit gamma isoform [K11584]
  PPP2R5B (101538936): serine/threonine-protein phosphatase 2A 56 kDa regulatory subunit beta isoform [K11584]
  PPP2R5D (101543373): serine/threonine-protein phosphatase 2A 56 kDa regulatory subunit delta isoform isoform X2 [K11584]
  PPP2R5A (101556089): serine/threonine-protein phosphatase 2A 56 kDa regulatory subunit alpha isoform [K11584]
  PPP2R5E (101559149): serine/threonine-protein phosphatase 2A 56 kDa regulatory subunit epsilon isoform isoform X1 [K11584]
  DLG1 (101552433): disks large protein 1 [K12076]
  NFATC2 (101555053): nuclear factor of activated T-cells, cytoplasmic 2 [K17332]
  NFATC3 (101549236): nuclear factor of activated T-cells, cytoplasmic 3 isoform X1 [K17333]
  PRKCQ (101553765): protein kinase C theta type isoform X1 [K18052; EC 2.7.11.13]
  NCK2 (101553982): NCK adaptor protein 2 [K19862]
  CBLB (101546966): E3 ubiquitin-protein ligase CBL-B [K22517; EC 2.3.2.27]
